Organism: Halomonas ventosae. Proteins placed by automatic annotation (unreviewed entries).

Member. Genes: BCL64_106169 (A0A2T0VN89)
  C-terminal L-cysteinyl-[HypE protein] + carbamoyl phosphate + ATP + H2O = C-terminal S-carboxamide-L-cysteinyl-[HypE protein] + AMP + phosphate + diphosphate + H(+) [RHEA:55636]

Pathway: [NiFe] hydrogenase maturation (protein modification) in Halomonas ventosae.
